Organism: Scleropages formosus. Proteins placed by automatic annotation (unreviewed entries).

Member: diacylglycerol kinase (ATP) (EC 2.7.1.107); ceramide kinase (EC 2.7.1.138); acylglycerol kinase (EC 2.7.1.94). Genes: agk (A0A8C9W7M9)
  a 1,2-diacyl-sn-glycerol + ATP = a 1,2-diacyl-sn-glycero-3-phosphate + ADP + H(+) [RHEA:10272]
  1,2-di-(9Z-octadecenoyl)-sn-glycerol + ATP = 1,2-di-(9Z-octadecenoyl)-sn-glycero-3-phosphate + ADP + H(+) [RHEA:40327]
  1-hexadecanoyl-sn-glycerol + ATP = 1-hexadecanoyl-sn-glycero-3-phosphate + ADP + H(+) [RHEA:43308]
  N-(hexanoyl)sphing-4-enine + ATP = N-hexanoylsphing-4-enine 1-phosphate + ADP + H(+) [RHEA:43312]
  2-(5Z,8Z,11Z,14Z-eicosatetraenoyl)-glycerol + ATP = 2-(5Z,8Z,11Z,14Z-eicosatetraenoyl)-sn-glycero-3-phosphate + ADP + H(+) [RHEA:43316]
  a 1-acyl-sn-glycerol + ATP = a 1-acyl-sn-glycero-3-phosphate + ADP + H(+) [RHEA:33747]
  1-(5Z,8Z,11Z,14Z-eicosatetraenoyl)-sn-glycerol + ATP = 1-(5Z,8Z,11Z,14Z-eicosatetraenoyl)-sn-glycero-3-phosphate + ADP + H(+) [RHEA:43328]
  1-(9Z-octadecenoyl)-sn-glycerol + ATP = 1-(9Z-octadecenoyl)-sn-glycero-3-phosphate + ADP + H(+) [RHEA:41079]
  an N-acylsphing-4-enine + ATP = an N-acylsphing-4-enine 1-phosphate + ADP + H(+) [RHEA:17929]
  a 2-acylglycerol + ATP = a 2-acyl-sn-glycerol 3-phosphate + ADP + H(+) [RHEA:39847]
  a monoacylglycerol + ATP = a monoacyl-sn-glycero-3-phosphate + ADP + H(+) [RHEA:19293]
Member: retinol O-fatty-acyltransferase (EC 2.3.1.76); diacylglycerol O-acyltransferase (EC 2.3.1.20). Genes: LOC108940649 (A0A8C9T8S9)
  all-trans-retinol + an acyl-CoA = an all-trans-retinyl ester + CoA [RHEA:11488]
  1,2-di-(9Z-octadecenoyl)-glycerol + (9Z)-octadecenoate + H(+) = 1,2,3-tri-(9Z-octadecenoyl)-glycerol + H2O [RHEA:38379]
  hexadecane-1,2-diol + hexadecanoyl-CoA = 2-hydroxyhexadecyl hexadecanoate + CoA [RHEA:38171]
  2-(9Z-octadecenoyl)-glycerol + hexadecanoyl-CoA = 1-hexadecanoyl-2-(9Z-octadecenoyl)-sn-glycerol + CoA [RHEA:38071]
  2,3-di-(9Z)-octadecenoyl-sn-glycerol + (9Z)-octadecenoyl-CoA = 1,2,3-tri-(9Z-octadecenoyl)-glycerol + CoA [RHEA:38439]
  1-octadecanoyl-2-(5Z,8Z,11Z,14Z-eicosatetraenoyl)-sn-glycerol + (9Z)-octadecenoyl-CoA = 1-octadecanoyl-2-(5Z,8Z,11Z,14Z)-eicosatetraenoyl-3-(9Z)-octadecenoyl-sn-glycerol + CoA [RHEA:38307]
  1-O-(9Z-octadecenyl)-glycerol + (9Z)-octadecenoyl-CoA = 1-O-(9Z-octadecyl)-3-(9Z-octadecenoyl)-glycerol + CoA [RHEA:55340]
  1,2-di-(9Z-octadecenoyl)-sn-glycerol + (9Z)-octadecenoyl-CoA = 1,2,3-tri-(9Z-octadecenoyl)-glycerol + CoA [RHEA:38219]
  hexadecane-1,2-diol + 2 hexadecanoyl-CoA = 1,2-O,O-dihexadecanoyl-1,2-hexadecanediol + 2 CoA [RHEA:38211]
  13-cis-retinol + hexadecanoyl-CoA = 13-cis-retinyl hexadecanoate + CoA [RHEA:55296]
  1,2-di-(9Z-octadecenoyl)-sn-glycerol + hexadecanoyl-CoA = 1,2-di-(9Z)-octadecenoyl-3-hexadecanoyl-sn-glycerol + CoA [RHEA:38163]
  2-(9Z-octadecenoyl)-glycerol + (9Z)-octadecenoyl-CoA = 1,2-di-(9Z-octadecenoyl)-sn-glycerol + CoA [RHEA:37911]
  1-(9Z-octadecenoyl)-glycerol + (9Z)-octadecenoyl-CoA = 1,2-di-(9Z-octadecenoyl)-glycerol + CoA [RHEA:37915]
  hexadecan-1-ol + hexadecanoyl-CoA = hexadecyl hexadecanoate + CoA [RHEA:38167]
  1-O-(9Z-octadecyl)-3-(9Z-octadecenoyl)-glycerol + (9Z)-octadecenoyl-CoA = 1-O-(9Z-octadecenyl)-2,3-di-(9Z-octadecenoyl)glycerol + CoA [RHEA:55344]
  all-trans-retinol + hexadecanoyl-CoA = all-trans-retinyl hexadecanoate + CoA [RHEA:38175]
  1,3-di-(9Z-octadecenoyl)-glycerol + (9Z)-octadecenoyl-CoA = 1,2,3-tri-(9Z-octadecenoyl)-glycerol + CoA [RHEA:38435]
  an acyl-CoA + a 1,2-diacyl-sn-glycerol = a triacyl-sn-glycerol + CoA [RHEA:10868]
Member: diacylglycerol O-acyltransferase (EC 2.3.1.20); retinol O-fatty-acyltransferase (EC 2.3.1.76). Genes: dgat1 (A0A8C9RNS0)
  2-(9Z-octadecenoyl)-glycerol + (9Z)-octadecenoyl-CoA = 1,2-di-(9Z-octadecenoyl)-sn-glycerol + CoA [RHEA:37911]
  1-(9Z-octadecenoyl)-glycerol + (9Z)-octadecenoyl-CoA = 1,2-di-(9Z-octadecenoyl)-glycerol + CoA [RHEA:37915]
  all-trans-retinol + hexadecanoyl-CoA = all-trans-retinyl hexadecanoate + CoA [RHEA:38175]
  an acyl-CoA + a 1,2-diacyl-sn-glycerol = a triacyl-sn-glycerol + CoA [RHEA:10868]
  1,3-di-(9Z-octadecenoyl)-glycerol + (9Z)-octadecenoyl-CoA = 1,2,3-tri-(9Z-octadecenoyl)-glycerol + CoA [RHEA:38435]
  2,3-di-(9Z)-octadecenoyl-sn-glycerol + (9Z)-octadecenoyl-CoA = 1,2,3-tri-(9Z-octadecenoyl)-glycerol + CoA [RHEA:38439]
  1,2-di-(9Z-octadecenoyl)-sn-glycerol + hexadecanoyl-CoA = 1,2-di-(9Z)-octadecenoyl-3-hexadecanoyl-sn-glycerol + CoA [RHEA:38163]
  1-O-(9Z-octadecyl)-3-(9Z-octadecenoyl)-glycerol + (9Z)-octadecenoyl-CoA = 1-O-(9Z-octadecenyl)-2,3-di-(9Z-octadecenoyl)glycerol + CoA [RHEA:55344]
  all-trans-retinol + an acyl-CoA = an all-trans-retinyl ester + CoA [RHEA:11488]
  2-(9Z-octadecenoyl)-glycerol + hexadecanoyl-CoA = 1-hexadecanoyl-2-(9Z-octadecenoyl)-sn-glycerol + CoA [RHEA:38071]
  hexadecane-1,2-diol + hexadecanoyl-CoA = 2-hydroxyhexadecyl hexadecanoate + CoA [RHEA:38171]
  1,2-di-(9Z-octadecenoyl)-sn-glycerol + (9Z)-octadecenoyl-CoA = 1,2,3-tri-(9Z-octadecenoyl)-glycerol + CoA [RHEA:38219]
  13-cis-retinol + hexadecanoyl-CoA = 13-cis-retinyl hexadecanoate + CoA [RHEA:55296]
  hexadecan-1-ol + hexadecanoyl-CoA = hexadecyl hexadecanoate + CoA [RHEA:38167]
  hexadecane-1,2-diol + 2 hexadecanoyl-CoA = 1,2-O,O-dihexadecanoyl-1,2-hexadecanediol + 2 CoA [RHEA:38211]
  1,2-di-(9Z-octadecenoyl)-glycerol + (9Z)-octadecenoate + H(+) = 1,2,3-tri-(9Z-octadecenoyl)-glycerol + H2O [RHEA:38379]
  1-O-(9Z-octadecenyl)-glycerol + (9Z)-octadecenoyl-CoA = 1-O-(9Z-octadecyl)-3-(9Z-octadecenoyl)-glycerol + CoA [RHEA:55340]
  1-octadecanoyl-2-(5Z,8Z,11Z,14Z-eicosatetraenoyl)-sn-glycerol + (9Z)-octadecenoyl-CoA = 1-octadecanoyl-2-(5Z,8Z,11Z,14Z)-eicosatetraenoyl-3-(9Z)-octadecenoyl-sn-glycerol + CoA [RHEA:38307]
Member: diacylglycerol O-acyltransferase (EC 2.3.1.20); retinol O-fatty-acyltransferase (EC 2.3.1.76). Genes: LOC108940649 (A0A8C9VHW8)
  1,2-di-(9Z-octadecenoyl)-sn-glycerol + hexadecanoyl-CoA = 1,2-di-(9Z)-octadecenoyl-3-hexadecanoyl-sn-glycerol + CoA [RHEA:38163]
  2-(9Z-octadecenoyl)-glycerol + (9Z)-octadecenoyl-CoA = 1,2-di-(9Z-octadecenoyl)-sn-glycerol + CoA [RHEA:37911]
  1-(9Z-octadecenoyl)-glycerol + (9Z)-octadecenoyl-CoA = 1,2-di-(9Z-octadecenoyl)-glycerol + CoA [RHEA:37915]
  1-O-(9Z-octadecenyl)-glycerol + (9Z)-octadecenoyl-CoA = 1-O-(9Z-octadecyl)-3-(9Z-octadecenoyl)-glycerol + CoA [RHEA:55340]
  an acyl-CoA + a 1,2-diacyl-sn-glycerol = a triacyl-sn-glycerol + CoA [RHEA:10868]
  2,3-di-(9Z)-octadecenoyl-sn-glycerol + (9Z)-octadecenoyl-CoA = 1,2,3-tri-(9Z-octadecenoyl)-glycerol + CoA [RHEA:38439]
  2-(9Z-octadecenoyl)-glycerol + hexadecanoyl-CoA = 1-hexadecanoyl-2-(9Z-octadecenoyl)-sn-glycerol + CoA [RHEA:38071]
  1,2-di-(9Z-octadecenoyl)-glycerol + (9Z)-octadecenoate + H(+) = 1,2,3-tri-(9Z-octadecenoyl)-glycerol + H2O [RHEA:38379]
  hexadecane-1,2-diol + hexadecanoyl-CoA = 2-hydroxyhexadecyl hexadecanoate + CoA [RHEA:38171]
  all-trans-retinol + an acyl-CoA = an all-trans-retinyl ester + CoA [RHEA:11488]
  all-trans-retinol + hexadecanoyl-CoA = all-trans-retinyl hexadecanoate + CoA [RHEA:38175]
  hexadecan-1-ol + hexadecanoyl-CoA = hexadecyl hexadecanoate + CoA [RHEA:38167]
  hexadecane-1,2-diol + 2 hexadecanoyl-CoA = 1,2-O,O-dihexadecanoyl-1,2-hexadecanediol + 2 CoA [RHEA:38211]
  13-cis-retinol + hexadecanoyl-CoA = 13-cis-retinyl hexadecanoate + CoA [RHEA:55296]
  1,3-di-(9Z-octadecenoyl)-glycerol + (9Z)-octadecenoyl-CoA = 1,2,3-tri-(9Z-octadecenoyl)-glycerol + CoA [RHEA:38435]
  1-octadecanoyl-2-(5Z,8Z,11Z,14Z-eicosatetraenoyl)-sn-glycerol + (9Z)-octadecenoyl-CoA = 1-octadecanoyl-2-(5Z,8Z,11Z,14Z)-eicosatetraenoyl-3-(9Z)-octadecenoyl-sn-glycerol + CoA [RHEA:38307]
  1,2-di-(9Z-octadecenoyl)-sn-glycerol + (9Z)-octadecenoyl-CoA = 1,2,3-tri-(9Z-octadecenoyl)-glycerol + CoA [RHEA:38219]
  1-O-(9Z-octadecyl)-3-(9Z-octadecenoyl)-glycerol + (9Z)-octadecenoyl-CoA = 1-O-(9Z-octadecenyl)-2,3-di-(9Z-octadecenoyl)glycerol + CoA [RHEA:55344]
Member: retinol O-fatty-acyltransferase (EC 2.3.1.76); diacylglycerol O-acyltransferase (EC 2.3.1.20). Genes: dgat1 (A0A8C9THL3)
  hexadecane-1,2-diol + hexadecanoyl-CoA = 2-hydroxyhexadecyl hexadecanoate + CoA [RHEA:38171]
  all-trans-retinol + an acyl-CoA = an all-trans-retinyl ester + CoA [RHEA:11488]
  2-(9Z-octadecenoyl)-glycerol + hexadecanoyl-CoA = 1-hexadecanoyl-2-(9Z-octadecenoyl)-sn-glycerol + CoA [RHEA:38071]
  1,2-di-(9Z-octadecenoyl)-glycerol + (9Z)-octadecenoate + H(+) = 1,2,3-tri-(9Z-octadecenoyl)-glycerol + H2O [RHEA:38379]
  1-octadecanoyl-2-(5Z,8Z,11Z,14Z-eicosatetraenoyl)-sn-glycerol + (9Z)-octadecenoyl-CoA = 1-octadecanoyl-2-(5Z,8Z,11Z,14Z)-eicosatetraenoyl-3-(9Z)-octadecenoyl-sn-glycerol + CoA [RHEA:38307]
  hexadecane-1,2-diol + 2 hexadecanoyl-CoA = 1,2-O,O-dihexadecanoyl-1,2-hexadecanediol + 2 CoA [RHEA:38211]
  hexadecan-1-ol + hexadecanoyl-CoA = hexadecyl hexadecanoate + CoA [RHEA:38167]
  2-(9Z-octadecenoyl)-glycerol + (9Z)-octadecenoyl-CoA = 1,2-di-(9Z-octadecenoyl)-sn-glycerol + CoA [RHEA:37911]
  1-(9Z-octadecenoyl)-glycerol + (9Z)-octadecenoyl-CoA = 1,2-di-(9Z-octadecenoyl)-glycerol + CoA [RHEA:37915]
  1-O-(9Z-octadecenyl)-glycerol + (9Z)-octadecenoyl-CoA = 1-O-(9Z-octadecyl)-3-(9Z-octadecenoyl)-glycerol + CoA [RHEA:55340]
  1-O-(9Z-octadecyl)-3-(9Z-octadecenoyl)-glycerol + (9Z)-octadecenoyl-CoA = 1-O-(9Z-octadecenyl)-2,3-di-(9Z-octadecenoyl)glycerol + CoA [RHEA:55344]
  13-cis-retinol + hexadecanoyl-CoA = 13-cis-retinyl hexadecanoate + CoA [RHEA:55296]
  2,3-di-(9Z)-octadecenoyl-sn-glycerol + (9Z)-octadecenoyl-CoA = 1,2,3-tri-(9Z-octadecenoyl)-glycerol + CoA [RHEA:38439]
  1,2-di-(9Z-octadecenoyl)-sn-glycerol + hexadecanoyl-CoA = 1,2-di-(9Z)-octadecenoyl-3-hexadecanoyl-sn-glycerol + CoA [RHEA:38163]
  an acyl-CoA + a 1,2-diacyl-sn-glycerol = a triacyl-sn-glycerol + CoA [RHEA:10868]
  all-trans-retinol + hexadecanoyl-CoA = all-trans-retinyl hexadecanoate + CoA [RHEA:38175]
  1,2-di-(9Z-octadecenoyl)-sn-glycerol + (9Z)-octadecenoyl-CoA = 1,2,3-tri-(9Z-octadecenoyl)-glycerol + CoA [RHEA:38219]
  1,3-di-(9Z-octadecenoyl)-glycerol + (9Z)-octadecenoyl-CoA = 1,2,3-tri-(9Z-octadecenoyl)-glycerol + CoA [RHEA:38435]
Member: retinol O-fatty-acyltransferase (EC 2.3.1.76); diacylglycerol O-acyltransferase (EC 2.3.1.20). Genes: LOC108940649 (A0A8C9SJT8), dgat1 (A0A8C9U7A6)
  hexadecane-1,2-diol + hexadecanoyl-CoA = 2-hydroxyhexadecyl hexadecanoate + CoA [RHEA:38171]
  1,2-di-(9Z-octadecenoyl)-glycerol + (9Z)-octadecenoate + H(+) = 1,2,3-tri-(9Z-octadecenoyl)-glycerol + H2O [RHEA:38379]
  hexadecane-1,2-diol + 2 hexadecanoyl-CoA = 1,2-O,O-dihexadecanoyl-1,2-hexadecanediol + 2 CoA [RHEA:38211]
  13-cis-retinol + hexadecanoyl-CoA = 13-cis-retinyl hexadecanoate + CoA [RHEA:55296]
  hexadecan-1-ol + hexadecanoyl-CoA = hexadecyl hexadecanoate + CoA [RHEA:38167]
  1,2-di-(9Z-octadecenoyl)-sn-glycerol + (9Z)-octadecenoyl-CoA = 1,2,3-tri-(9Z-octadecenoyl)-glycerol + CoA [RHEA:38219]
  all-trans-retinol + an acyl-CoA = an all-trans-retinyl ester + CoA [RHEA:11488]
  1-octadecanoyl-2-(5Z,8Z,11Z,14Z-eicosatetraenoyl)-sn-glycerol + (9Z)-octadecenoyl-CoA = 1-octadecanoyl-2-(5Z,8Z,11Z,14Z)-eicosatetraenoyl-3-(9Z)-octadecenoyl-sn-glycerol + CoA [RHEA:38307]
  all-trans-retinol + hexadecanoyl-CoA = all-trans-retinyl hexadecanoate + CoA [RHEA:38175]
  2-(9Z-octadecenoyl)-glycerol + (9Z)-octadecenoyl-CoA = 1,2-di-(9Z-octadecenoyl)-sn-glycerol + CoA [RHEA:37911]
  1-(9Z-octadecenoyl)-glycerol + (9Z)-octadecenoyl-CoA = 1,2-di-(9Z-octadecenoyl)-glycerol + CoA [RHEA:37915]
  an acyl-CoA + a 1,2-diacyl-sn-glycerol = a triacyl-sn-glycerol + CoA [RHEA:10868]
  2-(9Z-octadecenoyl)-glycerol + hexadecanoyl-CoA = 1-hexadecanoyl-2-(9Z-octadecenoyl)-sn-glycerol + CoA [RHEA:38071]
  1-O-(9Z-octadecenyl)-glycerol + (9Z)-octadecenoyl-CoA = 1-O-(9Z-octadecyl)-3-(9Z-octadecenoyl)-glycerol + CoA [RHEA:55340]
  1,3-di-(9Z-octadecenoyl)-glycerol + (9Z)-octadecenoyl-CoA = 1,2,3-tri-(9Z-octadecenoyl)-glycerol + CoA [RHEA:38435]
  1,2-di-(9Z-octadecenoyl)-sn-glycerol + hexadecanoyl-CoA = 1,2-di-(9Z)-octadecenoyl-3-hexadecanoyl-sn-glycerol + CoA [RHEA:38163]
  1-O-(9Z-octadecyl)-3-(9Z-octadecenoyl)-glycerol + (9Z)-octadecenoyl-CoA = 1-O-(9Z-octadecenyl)-2,3-di-(9Z-octadecenoyl)glycerol + CoA [RHEA:55344]
  2,3-di-(9Z)-octadecenoyl-sn-glycerol + (9Z)-octadecenoyl-CoA = 1,2,3-tri-(9Z-octadecenoyl)-glycerol + CoA [RHEA:38439]
Member: retinol O-fatty-acyltransferase (EC 2.3.1.76); diacylglycerol O-acyltransferase (EC 2.3.1.20). Genes: dgat1 (A0A8C9WPC4)
  1,2-di-(9Z-octadecenoyl)-sn-glycerol + (9Z)-octadecenoyl-CoA = 1,2,3-tri-(9Z-octadecenoyl)-glycerol + CoA [RHEA:38219]
  1-O-(9Z-octadecenyl)-glycerol + (9Z)-octadecenoyl-CoA = 1-O-(9Z-octadecyl)-3-(9Z-octadecenoyl)-glycerol + CoA [RHEA:55340]
  1-octadecanoyl-2-(5Z,8Z,11Z,14Z-eicosatetraenoyl)-sn-glycerol + (9Z)-octadecenoyl-CoA = 1-octadecanoyl-2-(5Z,8Z,11Z,14Z)-eicosatetraenoyl-3-(9Z)-octadecenoyl-sn-glycerol + CoA [RHEA:38307]
  1,2-di-(9Z-octadecenoyl)-glycerol + (9Z)-octadecenoate + H(+) = 1,2,3-tri-(9Z-octadecenoyl)-glycerol + H2O [RHEA:38379]
  hexadecane-1,2-diol + hexadecanoyl-CoA = 2-hydroxyhexadecyl hexadecanoate + CoA [RHEA:38171]
  13-cis-retinol + hexadecanoyl-CoA = 13-cis-retinyl hexadecanoate + CoA [RHEA:55296]
  2,3-di-(9Z)-octadecenoyl-sn-glycerol + (9Z)-octadecenoyl-CoA = 1,2,3-tri-(9Z-octadecenoyl)-glycerol + CoA [RHEA:38439]
  1,2-di-(9Z-octadecenoyl)-sn-glycerol + hexadecanoyl-CoA = 1,2-di-(9Z)-octadecenoyl-3-hexadecanoyl-sn-glycerol + CoA [RHEA:38163]
  all-trans-retinol + an acyl-CoA = an all-trans-retinyl ester + CoA [RHEA:11488]
  2-(9Z-octadecenoyl)-glycerol + hexadecanoyl-CoA = 1-hexadecanoyl-2-(9Z-octadecenoyl)-sn-glycerol + CoA [RHEA:38071]
  1-O-(9Z-octadecyl)-3-(9Z-octadecenoyl)-glycerol + (9Z)-octadecenoyl-CoA = 1-O-(9Z-octadecenyl)-2,3-di-(9Z-octadecenoyl)glycerol + CoA [RHEA:55344]
  hexadecane-1,2-diol + 2 hexadecanoyl-CoA = 1,2-O,O-dihexadecanoyl-1,2-hexadecanediol + 2 CoA [RHEA:38211]
  hexadecan-1-ol + hexadecanoyl-CoA = hexadecyl hexadecanoate + CoA [RHEA:38167]
  2-(9Z-octadecenoyl)-glycerol + (9Z)-octadecenoyl-CoA = 1,2-di-(9Z-octadecenoyl)-sn-glycerol + CoA [RHEA:37911]
  1-(9Z-octadecenoyl)-glycerol + (9Z)-octadecenoyl-CoA = 1,2-di-(9Z-octadecenoyl)-glycerol + CoA [RHEA:37915]
  all-trans-retinol + hexadecanoyl-CoA = all-trans-retinyl hexadecanoate + CoA [RHEA:38175]
  an acyl-CoA + a 1,2-diacyl-sn-glycerol = a triacyl-sn-glycerol + CoA [RHEA:10868]
  1,3-di-(9Z-octadecenoyl)-glycerol + (9Z)-octadecenoyl-CoA = 1,2,3-tri-(9Z-octadecenoyl)-glycerol + CoA [RHEA:38435]
Member: diacylglycerol O-acyltransferase (EC 2.3.1.20); retinol O-fatty-acyltransferase (EC 2.3.1.76). Genes: dgat1 (A0A8C9VTH7)
  1-octadecanoyl-2-(5Z,8Z,11Z,14Z-eicosatetraenoyl)-sn-glycerol + (9Z)-octadecenoyl-CoA = 1-octadecanoyl-2-(5Z,8Z,11Z,14Z)-eicosatetraenoyl-3-(9Z)-octadecenoyl-sn-glycerol + CoA [RHEA:38307]
  13-cis-retinol + hexadecanoyl-CoA = 13-cis-retinyl hexadecanoate + CoA [RHEA:55296]
  1,2-di-(9Z-octadecenoyl)-sn-glycerol + (9Z)-octadecenoyl-CoA = 1,2,3-tri-(9Z-octadecenoyl)-glycerol + CoA [RHEA:38219]
  hexadecane-1,2-diol + hexadecanoyl-CoA = 2-hydroxyhexadecyl hexadecanoate + CoA [RHEA:38171]
  hexadecane-1,2-diol + 2 hexadecanoyl-CoA = 1,2-O,O-dihexadecanoyl-1,2-hexadecanediol + 2 CoA [RHEA:38211]
  1,2-di-(9Z-octadecenoyl)-glycerol + (9Z)-octadecenoate + H(+) = 1,2,3-tri-(9Z-octadecenoyl)-glycerol + H2O [RHEA:38379]
  1-O-(9Z-octadecenyl)-glycerol + (9Z)-octadecenoyl-CoA = 1-O-(9Z-octadecyl)-3-(9Z-octadecenoyl)-glycerol + CoA [RHEA:55340]
  hexadecan-1-ol + hexadecanoyl-CoA = hexadecyl hexadecanoate + CoA [RHEA:38167]
  1,3-di-(9Z-octadecenoyl)-glycerol + (9Z)-octadecenoyl-CoA = 1,2,3-tri-(9Z-octadecenoyl)-glycerol + CoA [RHEA:38435]
  2-(9Z-octadecenoyl)-glycerol + (9Z)-octadecenoyl-CoA = 1,2-di-(9Z-octadecenoyl)-sn-glycerol + CoA [RHEA:37911]
  1-(9Z-octadecenoyl)-glycerol + (9Z)-octadecenoyl-CoA = 1,2-di-(9Z-octadecenoyl)-glycerol + CoA [RHEA:37915]
  an acyl-CoA + a 1,2-diacyl-sn-glycerol = a triacyl-sn-glycerol + CoA [RHEA:10868]
  all-trans-retinol + hexadecanoyl-CoA = all-trans-retinyl hexadecanoate + CoA [RHEA:38175]
  2,3-di-(9Z)-octadecenoyl-sn-glycerol + (9Z)-octadecenoyl-CoA = 1,2,3-tri-(9Z-octadecenoyl)-glycerol + CoA [RHEA:38439]
  1,2-di-(9Z-octadecenoyl)-sn-glycerol + hexadecanoyl-CoA = 1,2-di-(9Z)-octadecenoyl-3-hexadecanoyl-sn-glycerol + CoA [RHEA:38163]
  all-trans-retinol + an acyl-CoA = an all-trans-retinyl ester + CoA [RHEA:11488]
  2-(9Z-octadecenoyl)-glycerol + hexadecanoyl-CoA = 1-hexadecanoyl-2-(9Z-octadecenoyl)-sn-glycerol + CoA [RHEA:38071]
  1-O-(9Z-octadecyl)-3-(9Z-octadecenoyl)-glycerol + (9Z)-octadecenoyl-CoA = 1-O-(9Z-octadecenyl)-2,3-di-(9Z-octadecenoyl)glycerol + CoA [RHEA:55344]
Member: diacylglycerol O-acyltransferase (EC 2.3.1.20); retinol O-fatty-acyltransferase (EC 2.3.1.76). Genes: LOC108940649 (A0A8C9TSE0)
  1,3-di-(9Z-octadecenoyl)-glycerol + (9Z)-octadecenoyl-CoA = 1,2,3-tri-(9Z-octadecenoyl)-glycerol + CoA [RHEA:38435]
  hexadecane-1,2-diol + 2 hexadecanoyl-CoA = 1,2-O,O-dihexadecanoyl-1,2-hexadecanediol + 2 CoA [RHEA:38211]
  2-(9Z-octadecenoyl)-glycerol + (9Z)-octadecenoyl-CoA = 1,2-di-(9Z-octadecenoyl)-sn-glycerol + CoA [RHEA:37911]
  1-(9Z-octadecenoyl)-glycerol + (9Z)-octadecenoyl-CoA = 1,2-di-(9Z-octadecenoyl)-glycerol + CoA [RHEA:37915]
  1-O-(9Z-octadecyl)-3-(9Z-octadecenoyl)-glycerol + (9Z)-octadecenoyl-CoA = 1-O-(9Z-octadecenyl)-2,3-di-(9Z-octadecenoyl)glycerol + CoA [RHEA:55344]
  2,3-di-(9Z)-octadecenoyl-sn-glycerol + (9Z)-octadecenoyl-CoA = 1,2,3-tri-(9Z-octadecenoyl)-glycerol + CoA [RHEA:38439]
  1,2-di-(9Z-octadecenoyl)-sn-glycerol + hexadecanoyl-CoA = 1,2-di-(9Z)-octadecenoyl-3-hexadecanoyl-sn-glycerol + CoA [RHEA:38163]
  1-octadecanoyl-2-(5Z,8Z,11Z,14Z-eicosatetraenoyl)-sn-glycerol + (9Z)-octadecenoyl-CoA = 1-octadecanoyl-2-(5Z,8Z,11Z,14Z)-eicosatetraenoyl-3-(9Z)-octadecenoyl-sn-glycerol + CoA [RHEA:38307]
  an acyl-CoA + a 1,2-diacyl-sn-glycerol = a triacyl-sn-glycerol + CoA [RHEA:10868]
  all-trans-retinol + hexadecanoyl-CoA = all-trans-retinyl hexadecanoate + CoA [RHEA:38175]
  13-cis-retinol + hexadecanoyl-CoA = 13-cis-retinyl hexadecanoate + CoA [RHEA:55296]
  1,2-di-(9Z-octadecenoyl)-sn-glycerol + (9Z)-octadecenoyl-CoA = 1,2,3-tri-(9Z-octadecenoyl)-glycerol + CoA [RHEA:38219]
  hexadecane-1,2-diol + hexadecanoyl-CoA = 2-hydroxyhexadecyl hexadecanoate + CoA [RHEA:38171]
  hexadecan-1-ol + hexadecanoyl-CoA = hexadecyl hexadecanoate + CoA [RHEA:38167]
  1-O-(9Z-octadecenyl)-glycerol + (9Z)-octadecenoyl-CoA = 1-O-(9Z-octadecyl)-3-(9Z-octadecenoyl)-glycerol + CoA [RHEA:55340]
  1,2-di-(9Z-octadecenoyl)-glycerol + (9Z)-octadecenoate + H(+) = 1,2,3-tri-(9Z-octadecenoyl)-glycerol + H2O [RHEA:38379]
  2-(9Z-octadecenoyl)-glycerol + hexadecanoyl-CoA = 1-hexadecanoyl-2-(9Z-octadecenoyl)-sn-glycerol + CoA [RHEA:38071]
  all-trans-retinol + an acyl-CoA = an all-trans-retinyl ester + CoA [RHEA:11488]
Member: diacylglycerol O-acyltransferase (EC 2.3.1.20); retinol O-fatty-acyltransferase (EC 2.3.1.76). Genes: LOC108940649 (A0A8C9QSK6)
  1,3-di-(9Z-octadecenoyl)-glycerol + (9Z)-octadecenoyl-CoA = 1,2,3-tri-(9Z-octadecenoyl)-glycerol + CoA [RHEA:38435]
  2,3-di-(9Z)-octadecenoyl-sn-glycerol + (9Z)-octadecenoyl-CoA = 1,2,3-tri-(9Z-octadecenoyl)-glycerol + CoA [RHEA:38439]
  1,2-di-(9Z-octadecenoyl)-sn-glycerol + hexadecanoyl-CoA = 1,2-di-(9Z)-octadecenoyl-3-hexadecanoyl-sn-glycerol + CoA [RHEA:38163]
  all-trans-retinol + hexadecanoyl-CoA = all-trans-retinyl hexadecanoate + CoA [RHEA:38175]
  an acyl-CoA + a 1,2-diacyl-sn-glycerol = a triacyl-sn-glycerol + CoA [RHEA:10868]
  1-octadecanoyl-2-(5Z,8Z,11Z,14Z-eicosatetraenoyl)-sn-glycerol + (9Z)-octadecenoyl-CoA = 1-octadecanoyl-2-(5Z,8Z,11Z,14Z)-eicosatetraenoyl-3-(9Z)-octadecenoyl-sn-glycerol + CoA [RHEA:38307]
  1-O-(9Z-octadecyl)-3-(9Z-octadecenoyl)-glycerol + (9Z)-octadecenoyl-CoA = 1-O-(9Z-octadecenyl)-2,3-di-(9Z-octadecenoyl)glycerol + CoA [RHEA:55344]
  1-O-(9Z-octadecenyl)-glycerol + (9Z)-octadecenoyl-CoA = 1-O-(9Z-octadecyl)-3-(9Z-octadecenoyl)-glycerol + CoA [RHEA:55340]
  hexadecane-1,2-diol + 2 hexadecanoyl-CoA = 1,2-O,O-dihexadecanoyl-1,2-hexadecanediol + 2 CoA [RHEA:38211]
  all-trans-retinol + an acyl-CoA = an all-trans-retinyl ester + CoA [RHEA:11488]
  2-(9Z-octadecenoyl)-glycerol + hexadecanoyl-CoA = 1-hexadecanoyl-2-(9Z-octadecenoyl)-sn-glycerol + CoA [RHEA:38071]
  1,2-di-(9Z-octadecenoyl)-glycerol + (9Z)-octadecenoate + H(+) = 1,2,3-tri-(9Z-octadecenoyl)-glycerol + H2O [RHEA:38379]
  13-cis-retinol + hexadecanoyl-CoA = 13-cis-retinyl hexadecanoate + CoA [RHEA:55296]
  2-(9Z-octadecenoyl)-glycerol + (9Z)-octadecenoyl-CoA = 1,2-di-(9Z-octadecenoyl)-sn-glycerol + CoA [RHEA:37911]
  1-(9Z-octadecenoyl)-glycerol + (9Z)-octadecenoyl-CoA = 1,2-di-(9Z-octadecenoyl)-glycerol + CoA [RHEA:37915]
  hexadecan-1-ol + hexadecanoyl-CoA = hexadecyl hexadecanoate + CoA [RHEA:38167]
  hexadecane-1,2-diol + hexadecanoyl-CoA = 2-hydroxyhexadecyl hexadecanoate + CoA [RHEA:38171]
  1,2-di-(9Z-octadecenoyl)-sn-glycerol + (9Z)-octadecenoyl-CoA = 1,2,3-tri-(9Z-octadecenoyl)-glycerol + CoA [RHEA:38219]
Member: diacylglycerol O-acyltransferase (EC 2.3.1.20); retinol O-fatty-acyltransferase (EC 2.3.1.76). Genes: LOC108940649 (A0A8C9QX27), dgat1 (A0A8C9WCJ4)
  1,3-di-(9Z-octadecenoyl)-glycerol + (9Z)-octadecenoyl-CoA = 1,2,3-tri-(9Z-octadecenoyl)-glycerol + CoA [RHEA:38435]
  13-cis-retinol + hexadecanoyl-CoA = 13-cis-retinyl hexadecanoate + CoA [RHEA:55296]
  2-(9Z-octadecenoyl)-glycerol + (9Z)-octadecenoyl-CoA = 1,2-di-(9Z-octadecenoyl)-sn-glycerol + CoA [RHEA:37911]
  1-(9Z-octadecenoyl)-glycerol + (9Z)-octadecenoyl-CoA = 1,2-di-(9Z-octadecenoyl)-glycerol + CoA [RHEA:37915]
  1-O-(9Z-octadecyl)-3-(9Z-octadecenoyl)-glycerol + (9Z)-octadecenoyl-CoA = 1-O-(9Z-octadecenyl)-2,3-di-(9Z-octadecenoyl)glycerol + CoA [RHEA:55344]
  1,2-di-(9Z-octadecenoyl)-sn-glycerol + hexadecanoyl-CoA = 1,2-di-(9Z)-octadecenoyl-3-hexadecanoyl-sn-glycerol + CoA [RHEA:38163]
  2,3-di-(9Z)-octadecenoyl-sn-glycerol + (9Z)-octadecenoyl-CoA = 1,2,3-tri-(9Z-octadecenoyl)-glycerol + CoA [RHEA:38439]
  1-octadecanoyl-2-(5Z,8Z,11Z,14Z-eicosatetraenoyl)-sn-glycerol + (9Z)-octadecenoyl-CoA = 1-octadecanoyl-2-(5Z,8Z,11Z,14Z)-eicosatetraenoyl-3-(9Z)-octadecenoyl-sn-glycerol + CoA [RHEA:38307]
  all-trans-retinol + hexadecanoyl-CoA = all-trans-retinyl hexadecanoate + CoA [RHEA:38175]
  an acyl-CoA + a 1,2-diacyl-sn-glycerol = a triacyl-sn-glycerol + CoA [RHEA:10868]
  hexadecane-1,2-diol + 2 hexadecanoyl-CoA = 1,2-O,O-dihexadecanoyl-1,2-hexadecanediol + 2 CoA [RHEA:38211]
  hexadecane-1,2-diol + hexadecanoyl-CoA = 2-hydroxyhexadecyl hexadecanoate + CoA [RHEA:38171]
  1,2-di-(9Z-octadecenoyl)-sn-glycerol + (9Z)-octadecenoyl-CoA = 1,2,3-tri-(9Z-octadecenoyl)-glycerol + CoA [RHEA:38219]
  hexadecan-1-ol + hexadecanoyl-CoA = hexadecyl hexadecanoate + CoA [RHEA:38167]
  1-O-(9Z-octadecenyl)-glycerol + (9Z)-octadecenoyl-CoA = 1-O-(9Z-octadecyl)-3-(9Z-octadecenoyl)-glycerol + CoA [RHEA:55340]
  1,2-di-(9Z-octadecenoyl)-glycerol + (9Z)-octadecenoate + H(+) = 1,2,3-tri-(9Z-octadecenoyl)-glycerol + H2O [RHEA:38379]
  all-trans-retinol + an acyl-CoA = an all-trans-retinyl ester + CoA [RHEA:11488]
  2-(9Z-octadecenoyl)-glycerol + hexadecanoyl-CoA = 1-hexadecanoyl-2-(9Z-octadecenoyl)-sn-glycerol + CoA [RHEA:38071]
Member: diacylglycerol O-acyltransferase (EC 2.3.1.20); retinol O-fatty-acyltransferase (EC 2.3.1.76). Genes: dgat1 (A0A8C9RPD1)
  2,3-di-(9Z)-octadecenoyl-sn-glycerol + (9Z)-octadecenoyl-CoA = 1,2,3-tri-(9Z-octadecenoyl)-glycerol + CoA [RHEA:38439]
  1,2-di-(9Z-octadecenoyl)-sn-glycerol + hexadecanoyl-CoA = 1,2-di-(9Z)-octadecenoyl-3-hexadecanoyl-sn-glycerol + CoA [RHEA:38163]
  all-trans-retinol + hexadecanoyl-CoA = all-trans-retinyl hexadecanoate + CoA [RHEA:38175]
  an acyl-CoA + a 1,2-diacyl-sn-glycerol = a triacyl-sn-glycerol + CoA [RHEA:10868]
  1-O-(9Z-octadecenyl)-glycerol + (9Z)-octadecenoyl-CoA = 1-O-(9Z-octadecyl)-3-(9Z-octadecenoyl)-glycerol + CoA [RHEA:55340]
  13-cis-retinol + hexadecanoyl-CoA = 13-cis-retinyl hexadecanoate + CoA [RHEA:55296]
  1,2-di-(9Z-octadecenoyl)-sn-glycerol + (9Z)-octadecenoyl-CoA = 1,2,3-tri-(9Z-octadecenoyl)-glycerol + CoA [RHEA:38219]
  2-(9Z-octadecenoyl)-glycerol + (9Z)-octadecenoyl-CoA = 1,2-di-(9Z-octadecenoyl)-sn-glycerol + CoA [RHEA:37911]
  1-(9Z-octadecenoyl)-glycerol + (9Z)-octadecenoyl-CoA = 1,2-di-(9Z-octadecenoyl)-glycerol + CoA [RHEA:37915]
  hexadecan-1-ol + hexadecanoyl-CoA = hexadecyl hexadecanoate + CoA [RHEA:38167]
  hexadecane-1,2-diol + hexadecanoyl-CoA = 2-hydroxyhexadecyl hexadecanoate + CoA [RHEA:38171]
  1-octadecanoyl-2-(5Z,8Z,11Z,14Z-eicosatetraenoyl)-sn-glycerol + (9Z)-octadecenoyl-CoA = 1-octadecanoyl-2-(5Z,8Z,11Z,14Z)-eicosatetraenoyl-3-(9Z)-octadecenoyl-sn-glycerol + CoA [RHEA:38307]
  1-O-(9Z-octadecyl)-3-(9Z-octadecenoyl)-glycerol + (9Z)-octadecenoyl-CoA = 1-O-(9Z-octadecenyl)-2,3-di-(9Z-octadecenoyl)glycerol + CoA [RHEA:55344]
  hexadecane-1,2-diol + 2 hexadecanoyl-CoA = 1,2-O,O-dihexadecanoyl-1,2-hexadecanediol + 2 CoA [RHEA:38211]
  all-trans-retinol + an acyl-CoA = an all-trans-retinyl ester + CoA [RHEA:11488]
  2-(9Z-octadecenoyl)-glycerol + hexadecanoyl-CoA = 1-hexadecanoyl-2-(9Z-octadecenoyl)-sn-glycerol + CoA [RHEA:38071]
  1,2-di-(9Z-octadecenoyl)-glycerol + (9Z)-octadecenoate + H(+) = 1,2,3-tri-(9Z-octadecenoyl)-glycerol + H2O [RHEA:38379]
  1,3-di-(9Z-octadecenoyl)-glycerol + (9Z)-octadecenoyl-CoA = 1,2,3-tri-(9Z-octadecenoyl)-glycerol + CoA [RHEA:38435]
Member: retinol O-fatty-acyltransferase (EC 2.3.1.76); diacylglycerol O-acyltransferase (EC 2.3.1.20). Genes: LOC108940649 (A0A8C9TP36)
  2,3-di-(9Z)-octadecenoyl-sn-glycerol + (9Z)-octadecenoyl-CoA = 1,2,3-tri-(9Z-octadecenoyl)-glycerol + CoA [RHEA:38439]
  1,2-di-(9Z-octadecenoyl)-sn-glycerol + hexadecanoyl-CoA = 1,2-di-(9Z)-octadecenoyl-3-hexadecanoyl-sn-glycerol + CoA [RHEA:38163]
  1-O-(9Z-octadecyl)-3-(9Z-octadecenoyl)-glycerol + (9Z)-octadecenoyl-CoA = 1-O-(9Z-octadecenyl)-2,3-di-(9Z-octadecenoyl)glycerol + CoA [RHEA:55344]
  1,3-di-(9Z-octadecenoyl)-glycerol + (9Z)-octadecenoyl-CoA = 1,2,3-tri-(9Z-octadecenoyl)-glycerol + CoA [RHEA:38435]
  2-(9Z-octadecenoyl)-glycerol + (9Z)-octadecenoyl-CoA = 1,2-di-(9Z-octadecenoyl)-sn-glycerol + CoA [RHEA:37911]
  1-(9Z-octadecenoyl)-glycerol + (9Z)-octadecenoyl-CoA = 1,2-di-(9Z-octadecenoyl)-glycerol + CoA [RHEA:37915]
  1-O-(9Z-octadecenyl)-glycerol + (9Z)-octadecenoyl-CoA = 1-O-(9Z-octadecyl)-3-(9Z-octadecenoyl)-glycerol + CoA [RHEA:55340]
  1-octadecanoyl-2-(5Z,8Z,11Z,14Z-eicosatetraenoyl)-sn-glycerol + (9Z)-octadecenoyl-CoA = 1-octadecanoyl-2-(5Z,8Z,11Z,14Z)-eicosatetraenoyl-3-(9Z)-octadecenoyl-sn-glycerol + CoA [RHEA:38307]
  1,2-di-(9Z-octadecenoyl)-sn-glycerol + (9Z)-octadecenoyl-CoA = 1,2,3-tri-(9Z-octadecenoyl)-glycerol + CoA [RHEA:38219]
  1,2-di-(9Z-octadecenoyl)-glycerol + (9Z)-octadecenoate + H(+) = 1,2,3-tri-(9Z-octadecenoyl)-glycerol + H2O [RHEA:38379]
  all-trans-retinol + an acyl-CoA = an all-trans-retinyl ester + CoA [RHEA:11488]
  2-(9Z-octadecenoyl)-glycerol + hexadecanoyl-CoA = 1-hexadecanoyl-2-(9Z-octadecenoyl)-sn-glycerol + CoA [RHEA:38071]
  an acyl-CoA + a 1,2-diacyl-sn-glycerol = a triacyl-sn-glycerol + CoA [RHEA:10868]
  all-trans-retinol + hexadecanoyl-CoA = all-trans-retinyl hexadecanoate + CoA [RHEA:38175]
  13-cis-retinol + hexadecanoyl-CoA = 13-cis-retinyl hexadecanoate + CoA [RHEA:55296]
  hexadecane-1,2-diol + hexadecanoyl-CoA = 2-hydroxyhexadecyl hexadecanoate + CoA [RHEA:38171]
  hexadecan-1-ol + hexadecanoyl-CoA = hexadecyl hexadecanoate + CoA [RHEA:38167]
  hexadecane-1,2-diol + 2 hexadecanoyl-CoA = 1,2-O,O-dihexadecanoyl-1,2-hexadecanediol + 2 CoA [RHEA:38211]
Member. Genes: LOC108929663 (A0A8C9VXS5), si:dkey-172j4.3 (A0A8C9WE78), DGKD (A0A8D0CL77)
  1,2-di-(9Z-octadecenoyl)-sn-glycerol + ATP = 1,2-di-(9Z-octadecenoyl)-sn-glycero-3-phosphate + ADP + H(+) [RHEA:40327]
Member: diacylglycerol kinase (ATP) (EC 2.7.1.107). Genes: DGKQ (A0A8C9R3G8), LOC108920559 (A0A8C9R8S1), si:dkey-172j4.3 (A0A8C9RIT6), LOC108934407 (A0A8C9SA10), DGKD (A0A8C9T8R4), LOC108929663 (A0A8C9VBE4), dgke (A0A8C9WAX3)
  1,2-di-(9Z-octadecenoyl)-sn-glycerol + ATP = 1,2-di-(9Z-octadecenoyl)-sn-glycero-3-phosphate + ADP + H(+) [RHEA:40327]
  a 1,2-diacyl-sn-glycerol + ATP = a 1,2-diacyl-sn-glycero-3-phosphate + ADP + H(+) [RHEA:10272]
Member: diacylglycerol kinase (ATP) (EC 2.7.1.107); ceramide kinase (EC 2.7.1.138); acylglycerol kinase (EC 2.7.1.94). Genes: agk (A0A8C9TR35)
  1,2-di-(9Z-octadecenoyl)-sn-glycerol + ATP = 1,2-di-(9Z-octadecenoyl)-sn-glycero-3-phosphate + ADP + H(+) [RHEA:40327]
  a 1,2-diacyl-sn-glycerol + ATP = a 1,2-diacyl-sn-glycero-3-phosphate + ADP + H(+) [RHEA:10272]
  an N-acylsphing-4-enine + ATP = an N-acylsphing-4-enine 1-phosphate + ADP + H(+) [RHEA:17929]
  a 2-acylglycerol + ATP = a 2-acyl-sn-glycerol 3-phosphate + ADP + H(+) [RHEA:39847]
  1-hexadecanoyl-sn-glycerol + ATP = 1-hexadecanoyl-sn-glycero-3-phosphate + ADP + H(+) [RHEA:43308]
  N-(hexanoyl)sphing-4-enine + ATP = N-hexanoylsphing-4-enine 1-phosphate + ADP + H(+) [RHEA:43312]
  2-(5Z,8Z,11Z,14Z-eicosatetraenoyl)-glycerol + ATP = 2-(5Z,8Z,11Z,14Z-eicosatetraenoyl)-sn-glycero-3-phosphate + ADP + H(+) [RHEA:43316]
  1-(9Z-octadecenoyl)-sn-glycerol + ATP = 1-(9Z-octadecenoyl)-sn-glycero-3-phosphate + ADP + H(+) [RHEA:41079]
  a 1-acyl-sn-glycerol + ATP = a 1-acyl-sn-glycero-3-phosphate + ADP + H(+) [RHEA:33747]
  1-(5Z,8Z,11Z,14Z-eicosatetraenoyl)-sn-glycerol + ATP = 1-(5Z,8Z,11Z,14Z-eicosatetraenoyl)-sn-glycero-3-phosphate + ADP + H(+) [RHEA:43328]
  a monoacylglycerol + ATP = a monoacyl-sn-glycero-3-phosphate + ADP + H(+) [RHEA:19293]

Pathway: glycerolipid metabolism (lipid metabolism) in Scleropages formosus. (part 2 of 3)
